Riboflavin biosynthesis in Botrimarina hoheduenensis

Class: Cofactor biosynthesis. Proteins placed by automatic annotation (unreviewed entries).

Sub-pathway: 2-hydroxy-3-oxobutyl phosphate from D-ribulose 5-phosphate
Step 1 of 1: 3,4-dihydroxy-2-butanone-4-phosphate synthase (EC 4.1.99.12); GTP cyclohydrolase II (EC 3.5.4.25). Genes: ribBA (Pla111_13260, A0A5C5WA11)
  D-ribulose 5-phosphate = (2S)-2-hydroxy-3-oxobutyl phosphate + formate + H(+) [RHEA:18457]
  GTP + 4 H2O = 2,5-diamino-6-hydroxy-4-(5-phosphoribosylamino)-pyrimidine + formate + 2 phosphate + 3 H(+) [RHEA:23704]

Sub-pathway: 5-amino-6-(D-ribitylamino)uracil from GTP
Step 2 of 4: diaminohydroxyphosphoribosylaminopyrimidine deaminase (EC 3.5.4.26); 5-amino-6-(5-phosphoribosylamino)uracil reductase (EC 1.1.1.193). Genes: ribD (Pla111_20020, A0A5C5W859)
  2,5-diamino-6-hydroxy-4-(5-phosphoribosylamino)-pyrimidine + H2O + H(+) = 5-amino-6-(5-phospho-D-ribosylamino)uracil + NH4(+) [RHEA:21868]
  5-amino-6-(5-phospho-D-ribitylamino)uracil + NADP(+) = 5-amino-6-(5-phospho-D-ribosylamino)uracil + NADPH + H(+) [RHEA:17845]

Sub-pathway: riboflavin from 2-hydroxy-3-oxobutyl phosphate and 5-amino-6-(D-ribitylamino)uracil
Step 1 of 2: 6,7-dimethyl-8-ribityllumazine synthase (EC 2.5.1.78). Genes: ribH (Pla111_06800, A0A5C5WFQ9)
  (2S)-2-hydroxy-3-oxobutyl phosphate + 5-amino-6-(D-ribitylamino)uracil = 6,7-dimethyl-8-(1-D-ribityl)lumazine + phosphate + 2 H2O + H(+) [RHEA:26152]
